# Pkmyt1
Organism: Mus musculus (translated from human by orthology)
Modification: phosphorylation
Evidence: text mining, prediction, high-throughput screens or automatic expansion of pathway diagrams; not curated as such by hand; the effect may be indirect
Protein name: Membrane-associated tyrosine- and threonine-specific cdc2-inhibitory kinase

Proteins and sites reported downstream:
- Cdk1: Thr161 [RLIMS-P; PMID 26131711]
- Mycn: Thr58 [Sparser; PMID 25477524]